Organism: Zea mays NC358
Source: MaizeGDB_E2P2_NC358 E2P2 pathway table (computationally predicted pathway/genome database)

Reaction steps:
1. ethanol + NAD+ <=> acetaldehyde + NADH + H+ (EC 1.1.1.1)
   enzyme: alcohol dehydrogenase, encoded by Zm00037ab007110, Zm00037ab007120, Zm00037ab026750, Zm00037ab026760, Zm00037ab056770, Zm00037ab169550, Zm00037ab186980, Zm00037ab261960
2. acetaldehyde + coenzyme A + NAD+ <=> acetyl-CoA + NADH + H+ (EC 1.2.1.10)
   no enzyme is linked to this step in the database

Genes (8): Zm00037ab007110, Zm00037ab007120, Zm00037ab026750, Zm00037ab026760, Zm00037ab056770, Zm00037ab169550, Zm00037ab186980, Zm00037ab261960

Pathway name: ethanol degradation I

Identifier: ETOH-ACETYLCOA-ANA-PWY
Synonyms: acetyl-CoA biosynthesis (from alcohol)
Pathway class: Ethanol Degradation
Evidence in the reference record: experimental

Summary (from the reference record of this pathway):
Notes on this pathway in Arabidopsis,: The existence of this pathway remains uncertain. Organisms can use ethanol as a carbon source. Ethanol is oxidized to acetate through acetaldehyde by alcohol dehydrogenase (ADH) and acetaldehyde dehydrogenase (ALDH) [PMID 15215500]. From our literature searches, it is unclear whether acetaldehyde is converted into acetate, acetyl-CoA, both or neither, and we have failed to find reports of enzymes able to catalyze those activities in Arabidopsis, therefore, until additional evidence becomes available, this pathway will remain 'computational'. Note that both ethanol and acetaldehyde have deleterious effects on Arabidopsis growth [PMID 15215500, 15215505].
